iMT1026V3 (YeastsModels): Recombinant protein production
Organism: Komagataella phaffii GS115
8 reactions.

1. Fab protein
   30.6 H2O + 0.336 L-Glutamine + 0.372 L-Glutamate + 39.873 ATP + 0.053 L-Methionine + 1.168 L-Serine + 0.495 L-Alanine + 0.407 L-Aspartate + 0.637 Glycine + 0.248 L-Asparagine + 0.336 L-Arginine + 0.124 L-Tryptophan + 0.389 L-Phenylalanine + 0.513 L-Lysine + 0.283 L-Tyrosine + 0.903 L-Threonine + 0.23 L-Cysteine + 0.726 L-Leucine + 0.177 L-Histidine + 0.867 L-Valine + 0.743 L-Proline + 0.265 L-Isoleucine → 39.873 H+ + 39.873 Phosphate + 39.873 ADP + fabAA  (cytosol)

2. total fab g/g fab
   0.997 fabAA + 0.003 fabRNA + 2.84e-05 fabDNA → fab  (cytosol)

3. FAB RNA mmol/g
   4.352 H2O + 7.46 ATP + 0.673 AMP + 0.728 UMP + 0.961 GMP + 0.782 CMP → 7.46 H+ + 7.46 Phosphate + 7.46 ADP + fabRNA  (cytosol)

4. FAB DNA mmol/g
   7.819 H2O + 11.077 ATP + 0.763 dAMP + 0.668 dTMP + 1.007 dCMP + 0.819 dGMP → 11.077 H+ + 11.077 Phosphate + 11.077 ADP + fabDNA  (cytosol)

5. ROL protein
   30.062 H2O + 0.44 L-Glutamine + 0.305 L-Glutamate + 39.172 ATP + 0.034 L-Methionine + 0.813 L-Serine + 0.508 L-Alanine + 0.44 L-Aspartate + 0.711 Glycine + 0.373 L-Asparagine + 0.305 L-Arginine + 0.102 L-Tryptophan + 0.508 L-Phenylalanine + 0.508 L-Lysine + 0.406 L-Tyrosine + 0.745 L-Threonine + 0.203 L-Cysteine + 0.576 L-Leucine + 0.203 L-Histidine + 0.88 L-Valine + 0.508 L-Proline + 0.542 L-Isoleucine → 39.172 H+ + 39.172 Phosphate + 39.172 ADP + rolAA  (cytosol) Closed in the default model.

6. total ROL g/g ROL, EC 4.1.2.53
   0.997 rolAA + 0.003 rolRNA + 2.84e-05 rolDNA → rol  (cytosol) Closed in the default model.

7. ROL RNA mmol/g, EC 4.2.1.90
   4.342 H2O + 7.444 ATP + 0.977 AMP + 0.716 UMP + 0.808 GMP + 0.601 CMP → 7.444 H+ + 7.444 Phosphate + 7.444 ADP + rolRNA  (cytosol) Closed in the default model.

8. ROL DNA mmol/g
   7.838 H2O + 11.104 ATP + 0.754 dAMP + 1.028 dTMP + 0.851 dCMP + 0.633 dGMP → 11.104 H+ + 11.104 Phosphate + 11.104 ADP + rolDNA  (cytosol) Closed in the default model.